Organism: Marilutibacter alkalisoli. Proteins placed by automatic annotation (unreviewed entries).

Sub-pathway: isopentenyl diphosphate from 1-deoxy-D-xylulose 5-phosphate
Step 1 of 6: 1-deoxy-D-xylulose-5-phosphate reductoisomerase (EC 1.1.1.267). Genes: dxr (FKV23_11510, A0A514BTK4)
  2-C-methyl-D-erythritol 4-phosphate + NADP(+) = 1-deoxy-D-xylulose 5-phosphate + NADPH + H(+) [RHEA:13717]
Step 3 of 6: 4-(cytidine 5'-diphospho)-2-C-methyl-D-erythritol kinase (EC 2.7.1.148). Genes: ispE (FKV23_11940, A0A514BXX4)
  4-CDP-2-C-methyl-D-erythritol + ATP = 4-CDP-2-C-methyl-D-erythritol 2-phosphate + ADP + H(+) [RHEA:18437]
Step 4 of 6: 2-C-methyl-D-erythritol 2,4-cyclodiphosphate synthase (EC 4.6.1.12); 2-C-methyl-D-erythritol 4-phosphate cytidylyltransferase (EC 2.7.7.60). Genes: ispDF (FKV23_05480, A0A514BQC9)
  4-CDP-2-C-methyl-D-erythritol 2-phosphate = 2-C-methyl-D-erythritol 2,4-cyclic diphosphate + CMP [RHEA:23864]
  2-C-methyl-D-erythritol 4-phosphate + CTP + H(+) = 4-CDP-2-C-methyl-D-erythritol + diphosphate [RHEA:13429]
Step 5 of 6: (E)-4-hydroxy-3-methylbut-2-enyl-diphosphate synthase (flavodoxin) (EC 1.17.7.3). Genes: ispG (FKV23_10585, A0A514BSZ1)
  (2E)-4-hydroxy-3-methylbut-2-enyl diphosphate + oxidized [flavodoxin] + H2O + 2 H(+) = 2-C-methyl-D-erythritol 2,4-cyclic diphosphate + reduced [flavodoxin] [RHEA:43604]
Step 6 of 6: 4-hydroxy-3-methylbut-2-enyl diphosphate reductase (EC 1.17.7.4). Genes: ispH (FKV23_11205, A0A514BT66)
  isopentenyl diphosphate + 2 oxidized [2Fe-2S]-[ferredoxin] + H2O = (2E)-4-hydroxy-3-methylbut-2-enyl diphosphate + 2 reduced [2Fe-2S]-[ferredoxin] + 2 H(+) [RHEA:24488]
  dimethylallyl diphosphate + 2 oxidized [2Fe-2S]-[ferredoxin] + H2O = (2E)-4-hydroxy-3-methylbut-2-enyl diphosphate + 2 reduced [2Fe-2S]-[ferredoxin] + 2 H(+) [RHEA:24825]

Pathway: isopentenyl diphosphate biosynthesis via DXP pathway (isoprenoid biosynthesis) in Marilutibacter alkalisoli.
